Organism: Candidatus Vesicomyidisocius calyptogenae. Proteins placed by automatic annotation (unreviewed entries).

Sub-pathway: AMP from IMP
Step 2 of 2: adenylosuccinate lyase (EC 4.3.2.2). Genes: purB (COSY_0886, A5CVN1)
  (2S)-2-[5-amino-1-(5-phospho-beta-D-ribosyl)imidazole-4-carboxamido]succinate = 5-amino-1-(5-phospho-beta-D-ribosyl)imidazole-4-carboxamide + fumarate [RHEA:23920]
  N(6)-(1,2-dicarboxyethyl)-AMP = fumarate + AMP [RHEA:16853]

Pathway: AMP biosynthesis via de novo pathway (purine metabolism) in Candidatus Vesicomyidisocius calyptogenae.
